A KEGG organism pathway
Organism: Desulforhopalus glucosivorans 52FAK
Derived from the reference map by orthology, which does not show that the pathway is active here.
Only part of this genome's gene assignments is listed here.

Reactions
  Fumarate <=> (S)-Malate. (S)-Malate <=> Fumarate + H2O (R01082, EC 4.2.1.2). Catalysed by fumarate hydratase, class II: fumC (LA52FAK_11620).
  Succinate => Succinyl-CoA. ATP + Succinate + CoA <=> ADP + Orthophosphate + Succinyl-CoA (R00405, EC 6.2.1.5). Catalysed by succinyl-CoA synthetase alpha subunit: sucD (LA52FAK_22590).
  Acetate => Acetyl-CoA. ATP + Acetate + CoA <=> AMP + Diphosphate + Acetyl-CoA (R00235, EC 6.2.1.1). Catalysed by acetyl-CoA synthetase: acs (LA52FAK_22730).

Name of this pathway: Carbon fixation pathways in prokaryotes - Desulforhopalus glucosivorans 52FAK
KEGG pathway dgl00720
Class: Metabolism > Energy metabolism
